Organism: Brassica napus
Source: PlantRegMap
Method: promoter motif matches that lie in conserved elements or pass the FunTFBS conservation filter

Targets with a functional binding site (FunTFBS) (29):
BnaA08g18800D, BnaA01g23090D, BnaC07g46250D, BnaA07g26840D, BnaC04g51810D, BnaA03g07480D, BnaCnng63080D, BnaC09g52550D, BnaA02g22970D, BNAA07G36570D, BnaC07g33730D, BnaC03g53020D, BnaCnng57150D, BnaA05g23520D, BnaAnng16270D, BnaA06g30530D, BnaC07g20240D, BnaA03g42630D, BnaC05g37220D, BnaCnng30020D, BnaC04g25130D, BnaA06g18990D, BnaA03g06200D, BnaA03g31680D, BnaA09g10750D,
BnaA04g20290D, BnaAnng18240D, BnaC07g26260D, BnaA05g06990D

Regulon: BnaC08g07580D targets
